Redox homeostasis > thiol-based redox regulation > methionine sulfoxide reductase activities > methionine R-enantiomer sulfoxide reductase (MsrB)
Lolium perenne, MapMan bin assignment (PLAZA 5.0)

Identifier: 10.4.4.2
Parent bin: Redox homeostasis > thiol-based redox regulation > methionine sulfoxide reductase activities

Genes assigned to this bin (3):
- V3.Lp_chr1_0G12858
- V3.Lp_chr1_0G12816
- V3.Lp_chr4_0G18526
